# RNA processing > messenger ribonucleoparticle (mRNP) export > TREX/THO mRNP trafficking complex > THO subcomplex > component THOC2/Tho2

Organism: Triticum turgidum
Source: MapMan bin assignment (PLAZA 5.0)

Genes assigned to this bin (4):
TRITD3Av1G241540 TRITD3Av1G272740 TRITD3Bv1G233310 TRITD3Bv1G267560

Identifier: 16.10.1.1.2
Parent bin: RNA processing > messenger ribonucleoparticle (mRNP) export > TREX/THO mRNP trafficking complex > THO subcomplex
